Coenzyme metabolism > molybdenum cofactor biosynthesis > molybdopterin biosynthesis > molybdopterin synthase complex
Sorghum bicolor, MapMan bin assignment (PLAZA 5.0)

Identifier: 7.1.2.2
Parent bin: Coenzyme metabolism > molybdenum cofactor biosynthesis > molybdopterin biosynthesis
Child terms with annotated genes: Coenzyme metabolism > molybdenum cofactor biosynthesis > molybdopterin biosynthesis > molybdopterin synthase complex > catalytic component CNX6 (1); Coenzyme metabolism > molybdenum cofactor biosynthesis > molybdopterin biosynthesis > molybdopterin synthase complex > sulfur carrier component CNX7 (1)

Coenzyme metabolism > molybdenum cofactor biosynthesis > molybdopterin biosynthesis > molybdopterin synthase complex > catalytic component CNX6 (1):
- LOC8069953 (molybdopterin synthase catalytic subunit)

Coenzyme metabolism > molybdenum cofactor biosynthesis > molybdopterin biosynthesis > molybdopterin synthase complex > sulfur carrier component CNX7 (1):
LOC8064290
